methylerythritol phosphate pathway I

Organism: Fragaria vesca subsp. Vesca
Source: Fvesca_vescaCyc enzyme list, placed on PMN pathways by enzyme name (computationally predicted pathway/genome database)

Reactions in order:
1. H+ + pyruvate + D-glyceraldehyde 3-phosphate => 1-deoxy-D-xylulose 5-phosphate + CO2 (EC 2.2.1.7; DXS-RXN)
   enzyme: 1-deoxy-D-xylulose-5-phosphate synthase, encoded by FvH4_2g29720, FvH4_4g16950, FvH4_1g19340
2. 1-deoxy-D-xylulose 5-phosphate + NADPH + H+ => 2-C-methyl-D-erythritol 4-phosphate + NADP+ (EC 1.1.1.267; DXPREDISOM-RXN)
   enzyme: 1-deoxy-D-xylulose 5-phosphate reductoisomerase, encoded by FvH4_3g27741, FvH4_4g01210, FvH4_5g05300, FvH4_1g09716, FvH4_1g09717
3. H+ + 2-C-methyl-D-erythritol 4-phosphate + CTP => 4-(cytidine 5'-diphospho)-2-C-methyl-D-erythritol + diphosphate (EC 2.7.7.60; 2.7.7.60-RXN)
   enzyme: 2-C-methyl-D-erythritol 4-phosphate cytidylyltransferase, encoded by FvH4_5g27480, FvH4_5g27491, FvH4_5g27493
4. 4-(cytidine 5'-diphospho)-2-C-methyl-D-erythritol + ATP => H+ + 2-phospho-4-(cytidine 5'-diphospho)-2-C-methyl-D-erythritol + ADP (EC 2.7.1.148; 2.7.1.148-RXN)
   enzyme: 4-(cytidine 5'-diphospho)-2-C-methyl-D-erythritol kinase, encoded by FvH4_3g27650
5. 2-phospho-4-(cytidine 5'-diphospho)-2-C-methyl-D-erythritol => 2-C-methyl-D-erythritol-2,4-cyclodiphosphate + CMP (EC 4.6.1.12; RXN0-302)
   enzyme: 2-C-methyl-D-erythritol 2,4-cyclodiphosphate synthase, encoded by FvH4_5g03170
6. 2-C-methyl-D-erythritol-2,4-cyclodiphosphate + a reduced flavodoxin => (E)-4-hydroxy-3-methylbut-2-en-1-yl diphosphate + an oxidized flavodoxin + H2O + H+ (EC 1.17.7.3; RXN-15878)
   no enzyme is linked to this step in the database
7. (E)-4-hydroxy-3-methylbut-2-en-1-yl diphosphate + 2 reduced ferredoxin [iron-sulfur] cluster + 2 H+ => 3-methylbut-3-en-1-yl diphosphate + 2 oxidized ferredoxin [iron-sulfur] cluster + H2O (EC 1.17.7.4; ISPH2-RXN)
   enzyme: isopentenyl-diphosphate:NAD(P)+ oxidoreductase, encoded by FvH4_2g07930, FvH4_2g07940
8. 3-methylbut-3-en-1-yl diphosphate <=> prenyl diphosphate (EC 5.3.3.2; IPPISOM-RXN)
   enzyme: isopentenyl-diphosphate Delta-isomerase, encoded by FvH4_6g42310, FvH4_6g00470, FvH4_6g28160
9. (E)-4-hydroxy-3-methylbut-2-en-1-yl diphosphate + 2 reduced ferredoxin [iron-sulfur] cluster + 2 H+ => prenyl diphosphate + 2 oxidized ferredoxin [iron-sulfur] cluster + H2O (EC 1.17.7.4; RXN0-884)
   enzyme: dimethylallyl-diphosphate:NAD(P)+ oxidoreductase, encoded by FvH4_2g07930, FvH4_2g07940
   follows step 6

Genes (18): FvH4_2g29720, FvH4_4g16950, FvH4_1g19340, FvH4_3g27741, FvH4_4g01210, FvH4_5g05300, FvH4_1g09716, FvH4_1g09717, FvH4_5g27480, FvH4_5g27491, FvH4_5g27493, FvH4_3g27650, FvH4_5g03170, FvH4_2g07930, FvH4_2g07940, FvH4_6g42310, FvH4_6g00470, FvH4_6g28160

Identifier: NONMEVIPP-PWY
Synonyms: nonmevalonate isopentenyl diphosphate biosynthesis; methylerythritol phosphate degradation; MEP degradation; deoxyxylulose phosphate pathway; DOXP pathway; Rohmer pathway; isopentenyl diphosphate biosynthesis -- mevalonate-independent; nonmevalonate isoprenoid pathway; MEP pathway
Pathway class: Methylerythritol Phosphate Pathways
Part of: superpathway of geranylgeranyl diphosphate biosynthesis II (via MEP)
Linked pathways: 3-methylbut-3-en-1-yl diphosphate -> geranyl diphosphate biosynthesis -> Polyprenyl Biosynthesis; prenyl diphosphate -> geranyl diphosphate biosynthesis; D-glyceraldehyde 3-phosphate -> Glycolysis; pyruvate -> Glycolysis
Evidence in the reference record: experimental

Summary (from the reference record of this pathway):
General Information: The biosynthesis of isopentenyl diphosphate (IPP) occurs via two distinct routes: the mevalonate pathway I (MVA pathway) and the methylerythritol phosphate pathway I (MEP pathway, this pathway). In the former, IPP is synthesized from the condensation of three acetyl-CoA molecules; in contrast, in the MEP pathway IPP is synthesized via the condensation of pyruvate and D-glyceraldehyde 3-phosphate. For many years, the MVA pathway was considered to be the sole source of IPP in all living organisms, however, several inconsistencies led to the discovery of the MEP pathway in bacteria and plants. In plants the MVA pathway is located in the cytosol whilst the MEP pathway is found in plastids. In addition to the plastids of plants, the MEP pathway is present in many bacteria. However, it is not present in mammals.
